Coenzyme F0 biosynthesis in Halalkaliarchaeum desulfuricum

Class: Cofactor biosynthesis. Proteins placed by automatic annotation (unreviewed entries).

Member: 7,8-didemethyl-8-hydroxy-5-deazariboflavin synthase (EC 4.3.1.32). Genes: cofG (AArcSl_2518, A0A343TM17)
  5-amino-5-(4-hydroxybenzyl)-6-(D-ribitylimino)-5,6-dihydrouracil + S-adenosyl-L-methionine = 7,8-didemethyl-8-hydroxy-5-deazariboflavin + 5'-deoxyadenosine + L-methionine + NH4(+) + H(+) [RHEA:55204]
